Thiamine metabolism - Thermodesulfovibrio autotrophicus
KEGG pathway taut00730
Organism: Thermodesulfovibrio autotrophicus (Prokaryotes > Bacteria > Nitrospirota > Thermodesulfovibrio)
The steps and any description are KEGG's general ones. This genome's genes are matched to them by orthology.
Class: Metabolism > Metabolism of cofactors and vitamins

## Thiamine biosynthesis, prokaryotes, AIR (+ DXP/tyrosine) => TMP/TPP (module M00127, partly present)
1. Sulfur-carrier protein => Adenylyl-[sulfur-carrier protein]. Reaction R07459. No gene is listed for this step.
2. Adenylyl-[sulfur-carrier protein] => Thiocarboxy-[sulfur-carrier protein]. Reaction R07461. No gene is listed for this step.
3. New starting compound: L-Tyrosine => Iminoglycine. L-Tyrosine + S-Adenosyl-L-methionine + Reduced acceptor <=> Iminoglycine + 4-Cresol + 5'-Deoxyadenosine + L-Methionine + Acceptor (R10246, EC 4.1.99.19). Catalysed by 2-iminoacetate synthase: hydG (V4D30_01390).
4. 1-Deoxy-D-xylulose 5-phosphate + Iminoglycine + Thiocarboxy-[sulfur-carrier protein] => 2-[(2R,5Z)-2-Carboxy-4-methylthiazol-5(2H)-ylidene]ethyl phosphate. 1-Deoxy-D-xylulose 5-phosphate + Iminoglycine + Thiocarboxy-[sulfur-carrier protein] <=> 2-[(2R,5Z)-2-Carboxy-4-methylthiazol-5(2H)-ylidene]ethyl phosphate + Sulfur-carrier protein + 2 H2O (R10247, EC 2.8.1.10). Catalysed by thiazole synthase: V4D30_09160.
5. 2-[(2R,5Z)-2-Carboxy-4-methylthiazol-5(2H)-ylidene]ethyl phosphate => 2-(2-Carboxy-4-methylthiazol-5-yl)ethyl phosphate. Reaction R09977. No gene is listed for this step.
6. New starting compound: Aminoimidazole ribotide => 4-Amino-2-methyl-5-(phosphooxymethyl)pyrimidine. Aminoimidazole ribotide + S-Adenosyl-L-methionine <=> 4-Amino-2-methyl-5-(phosphooxymethyl)pyrimidine + 5'-Deoxyadenosine + L-Methionine + Formate + CO (R03472, EC 4.1.99.17). Catalysed by phosphomethylpyrimidine synthase: thiC (V4D30_09150).
7. 4-Amino-2-methyl-5-(phosphooxymethyl)pyrimidine => 4-Amino-5-hydroxymethyl-2-methylpyrimidine diphosphate. ATP + 4-Amino-2-methyl-5-(phosphooxymethyl)pyrimidine <=> ADP + 4-Amino-5-hydroxymethyl-2-methylpyrimidine diphosphate (R04509, EC 2.7.4.7). Catalysed by hydroxymethylpyrimidine/phosphomethylpyrimidine kinase: thiD (V4D30_05310).
8. 4-Amino-5-hydroxymethyl-2-methylpyrimidine diphosphate + 2-(2-Carboxy-4-methylthiazol-5-yl)ethyl phosphate => Thiamin monophosphate. 4-Amino-5-hydroxymethyl-2-methylpyrimidine diphosphate + 2-(2-Carboxy-4-methylthiazol-5-yl)ethyl phosphate <=> Thiamin monophosphate + Diphosphate + CO2 (R10712, EC 2.5.1.3). Catalysed by thiamine-phosphate pyrophosphorylase: thiE (V4D30_03150), thiE (V4D30_09155).
9. Thiamin monophosphate => Thiamin diphosphate. ATP + Thiamin monophosphate <=> ADP + Thiamin diphosphate (R00617, EC 2.7.4.16). Catalysed by thiamine-monophosphate kinase: thiL (V4D30_03915).

## Thiamine salvage pathway, HMP/HET => TMP (module M00899, partly present)
1. 5-(2-Hydroxyethyl)-4-methylthiazole => 4-Methyl-5-(2-phosphooxyethyl)thiazole. Reaction R04448. No gene is listed for this step.
2. New starting compound: 4-Amino-5-hydroxymethyl-2-methylpyrimidine => 4-Amino-2-methyl-5-(phosphooxymethyl)pyrimidine. ATP + 4-Amino-5-hydroxymethyl-2-methylpyrimidine <=> ADP + 4-Amino-2-methyl-5-(phosphooxymethyl)pyrimidine (R03471, EC 2.7.1.49). Catalysed by hydroxymethylpyrimidine/phosphomethylpyrimidine kinase: thiD.
3. 4-Amino-2-methyl-5-(phosphooxymethyl)pyrimidine => 4-Amino-5-hydroxymethyl-2-methylpyrimidine diphosphate. Reaction R04509 (thiD), as in step 7 of module M00127.
4. 4-Amino-5-hydroxymethyl-2-methylpyrimidine diphosphate + 4-Methyl-5-(2-phosphooxyethyl)thiazole => Thiamin monophosphate. 4-Amino-5-hydroxymethyl-2-methylpyrimidine diphosphate + 4-Methyl-5-(2-phosphooxyethyl)thiazole <=> Diphosphate + Thiamin monophosphate (R03223, EC 2.5.1.3). Catalysed by thiamine-phosphate pyrophosphorylase: thiE.

## Further reactions
* Thiamin diphosphate => Thiamin triphosphate. Thiamin diphosphate + ADP <=> Thiamin triphosphate + AMP (R11319, EC 2.7.4.3). Catalysed by adenylate kinase: V4D30_05915.
* [Enzyme]-cysteine + L-Cysteine => [Enzyme]-S-sulfanylcysteine. [Enzyme]-cysteine + L-Cysteine <=> [Enzyme]-S-sulfanylcysteine + L-Alanine (R07460, EC 2.8.1.7). Catalysed by cysteine desulfurase: V4D30_04410.
